Pentose phosphate pathway in Cryobacterium suzukii

Class: Carbohydrate degradation. Proteins placed by automatic annotation (unreviewed entries).

Sub-pathway: D-glyceraldehyde 3-phosphate and beta-D-fructose 6-phosphate from D-ribose 5-phosphate and D-xylulose 5-phosphate (non-oxidative stage)
Step 2 of 3: transaldolase (EC 2.2.1.2). Genes: tal (E3T39_13805, A0A4R9ADI6)
  D-sedoheptulose 7-phosphate + D-glyceraldehyde 3-phosphate = D-erythrose 4-phosphate + beta-D-fructose 6-phosphate [RHEA:17053]

Sub-pathway: D-ribulose 5-phosphate from D-glucose 6-phosphate (oxidative stage)
Step 1 of 3: glucose-6-phosphate dehydrogenase (NADP(+)) (EC 1.1.1.49); glucose-6-phosphate dehydrogenase [NAD(P)(+)] (EC 1.1.1.363). Genes: zwf (E3T39_13815, A0A4V3ISD8)
  D-glucose 6-phosphate + NADP(+) = 6-phospho-D-glucono-1,5-lactone + NADPH + H(+) [RHEA:15841]
Step 2 of 3: 6-phosphogluconolactonase (EC 3.1.1.31). Genes: pgl (E3T39_13825, A0A4R9AD09)
  6-phospho-D-glucono-1,5-lactone + H2O = 6-phospho-D-gluconate + H(+) [RHEA:12556]
Step 3 of 3: phosphogluconate dehydrogenase (NADP(+)-dependent, decarboxylating) (EC 1.1.1.44). Genes: gndA (E3T39_14500, A0A4R9ACE1)
  6-phospho-D-gluconate + NADP(+) = D-ribulose 5-phosphate + CO2 + NADPH [RHEA:10116]
